Propanoate metabolism - Actinomyces respiraculi
KEGG pathway arep00640
Organism: Actinomyces respiraculi (Prokaryotes > Bacteria > Actinomycetota > Actinomyces)
Genes are placed on KEGG's reference pathway by orthology. The organism may not use every step.
Class: Metabolism > Carbohydrate metabolism

## Reactions
* 3-Oxopropanoate => Acetyl-CoA. 3-Oxopropanoate + CoA + NAD+ <=> Acetyl-CoA + CO2 + NADH + H+ (R00705, EC 1.2.1.18, 1.2.1.27). Catalysed by malonate-semialdehyde dehydrogenase (acetylating) / methylmalonate-semialdehyde dehydrogenase: ID810_09095.
* 3-Oxopropanoate => Acetyl-CoA. 3-Oxopropanoate + CoA + NADP+ <=> Acetyl-CoA + CO2 + NADPH + H+ (R00706, EC 1.2.1.18). Catalysed by malonate-semialdehyde dehydrogenase (acetylating) / methylmalonate-semialdehyde dehydrogenase: ID810_09095.
* Propanoyl-CoA => (S)-Methylmalonyl-CoA. ATP + Propanoyl-CoA + HCO3- <=> ADP + Orthophosphate + (S)-Methylmalonyl-CoA (R01859, EC 6.4.1.3). Catalysed by propionyl-CoA carboxylase beta subunit: ID810_06120; acetyl-CoA/propionyl-CoA/long-chain acyl-CoA carboxylase, biotin carboxylase, biotin carboxyl carrier protein: ID810_06115.
* (Z)-But-2-ene-1,2,3-tricarboxylate <=> (2S,3R)-3-Hydroxybutane-1,2,3-tricarboxylate. (2S,3R)-3-Hydroxybutane-1,2,3-tricarboxylate <=> (Z)-But-2-ene-1,2,3-tricarboxylate + H2O (R04425, EC 4.2.1.99). Catalysed by aconitate hydratase A / 2-methylisocitrate dehydratase: acnA (ID810_06835).
* Propanoyl phosphate <=> Propanoyl-CoA. Propanoyl-CoA + Orthophosphate <=> Propanoyl phosphate + CoA (R00921, EC 2.3.1.8). Catalysed by phosphate acetyltransferase: pta (ID810_09195).
* 2-Oxobutanoate <=> Propanoyl-CoA. 2-Oxobutanoate + CoA <=> Propanoyl-CoA + Formate (R06987, EC 2.3.1.54). Catalysed by formate C-acetyltransferase: pflB (ID810_05750).
* Enzyme N6-(dihydrolipoyl)lysine => Enzyme N6-(lipoyl)lysine. Enzyme N6-(dihydrolipoyl)lysine + NAD+ <=> Enzyme N6-(lipoyl)lysine + NADH + H+ (R07618, EC 1.8.1.4). Catalysed by dihydrolipoyl dehydrogenase: lpdA (ID810_05725).
* Propanoate <=> Propanoyl phosphate. ATP + Propanoate <=> ADP + Propanoyl phosphate (R01353, EC 2.7.2.1). Catalysed by acetate kinase: ID810_09200.
* Acetyl-CoA => Malonyl-CoA. ATP + Acetyl-CoA + HCO3- <=> ADP + Orthophosphate + Malonyl-CoA (R00742, EC 6.4.1.2). Catalysed by acetyl-CoA/propionyl-CoA/long-chain acyl-CoA carboxylase, biotin carboxylase, biotin carboxyl carrier protein: ID810_06115.
* (S)-Methylmalonate semialdehyde => Propanoyl-CoA. (S)-Methylmalonate semialdehyde + CoA + NAD+ <=> Propanoyl-CoA + CO2 + NADH + H+ (R00935, EC 1.2.1.27). Catalysed by malonate-semialdehyde dehydrogenase (acetylating) / methylmalonate-semialdehyde dehydrogenase: ID810_09095.
* Succinate <=> Succinyl-CoA. ATP + Succinate + CoA <=> ADP + Orthophosphate + Succinyl-CoA (R00405, EC 6.2.1.5). Catalysed by succinyl-CoA synthetase alpha subunit: sucD (ID810_03210); succinyl-CoA synthetase beta subunit: sucC (ID810_03205).
* 2-Hydroxybutanoic acid <=> 2-Oxobutanoate. 2-Hydroxybutanoic acid + NAD+ <=> 2-Oxobutanoate + NADH + H+ (R01000, EC 1.1.1.27). Catalysed by L-lactate dehydrogenase: ID810_08090.
